Butanoate metabolism in Lactobacillus mindensis DSM 14500
Subsystem of AGORA2 Lactobacillus mindensis DSM 14500, a genome-scale metabolic model of Lactobacillus mindensis DSM 14500, version 2.01. It holds 3 reactions and 2 genes.
Reactions are grouped by the subsystem they have in other AGORA2 strains.

1. acetolactate decarboxylase (ACLDC), EC 4.1.1.5
   (S)-2-Acetolactate + proton -> (R)-Acetoin + Carbon dioxide  (cytoplasm)
   Genes: FD29_RS05515
   MetaNetX MNXR79588

2. succinate-semialdehyde dehydrogenase (NAD), reversible (SSALxr), EC 1.2.1.16, 1.2.1.24
   Water + Nicotinamide adenine dinucleotide + Succinic semialdehyde <-> 2 proton + Nicotinamide adenine dinucleotide - reduced + Succinate  (cytoplasm)
   Genes: FD29_RS04835
   MetaNetX MNXR4909

3. succinate-semialdehyde dehydrogenase (NADP), reversible (SSALyr), EC 1.2.1.16
   Water + Nicotinamide adenine dinucleotide phosphate + Succinic semialdehyde <-> 2 proton + Nicotinamide adenine dinucleotide phosphate - reduced + Succinate  (cytoplasm)
   Genes: FD29_RS04835
   MetaNetX MNXR4910